Phenylalanine, tyrosine and tryptophan biosynthesis - Burkholderia vietnamiensis G4
KEGG pathway bvi00400
Organism: Burkholderia vietnamiensis G4 (Prokaryotes > Bacteria > Betaproteobacteria > Burkholderia)
The steps and any description are KEGG's general ones. This genome's genes are matched to them by orthology.
Class: Metabolism > Amino acid metabolism

Shikimate pathway, phosphoenolpyruvate + erythrose-4P => chorismate (module M00022, complete in this genome)
1. Phosphoenolpyruvate + D-Erythrose 4-phosphate => 2-Dehydro-3-deoxy-D-arabino-heptonate 7-phosphate. Phosphoenolpyruvate + D-Erythrose 4-phosphate + H2O <=> 2-Dehydro-3-deoxy-D-arabino-heptonate 7-phosphate + Orthophosphate (R01826, EC 2.5.1.54). Catalysed by 3-deoxy-7-phosphoheptulonate synthase: Bcep1808_0699, Bcep1808_3726.
2. 2-Dehydro-3-deoxy-D-arabino-heptonate 7-phosphate => 3-Dehydroquinate. 2-Dehydro-3-deoxy-D-arabino-heptonate 7-phosphate <=> 3-Dehydroquinate + Orthophosphate (R03083, EC 4.2.3.4). Catalysed by 3-dehydroquinate synthase: Bcep1808_0375.
3. 3-Dehydroquinate <=> 3-Dehydroshikimate. 3-Dehydroquinate <=> 3-Dehydroshikimate + H2O (R03084, EC 4.2.1.10). Catalysed by 3-dehydroquinate dehydratase II: Bcep1808_0581, Bcep1808_3552.
4. 3-Dehydroshikimate <=> Shikimate. Shikimate + NADP+ <=> 3-Dehydroshikimate + NADPH + H+ (R02413, EC 1.1.1.25). Catalysed by shikimate dehydrogenase: Bcep1808_0587, Bcep1808_4752.
5. Shikimate => Shikimate 3-phosphate. ATP + Shikimate <=> ADP + Shikimate 3-phosphate (R02412, EC 2.7.1.71). Catalysed by shikimate kinase: Bcep1808_0374.
6. Shikimate 3-phosphate <=> 5-O-(1-Carboxyvinyl)-3-phosphoshikimate. Phosphoenolpyruvate + Shikimate 3-phosphate <=> Orthophosphate + 5-O-(1-Carboxyvinyl)-3-phosphoshikimate (R03460, EC 2.5.1.19). Catalysed by 3-phosphoshikimate 1-carboxyvinyltransferase: Bcep1808_4934, Bcep1808_0966.
7. 5-O-(1-Carboxyvinyl)-3-phosphoshikimate => Chorismate. 5-O-(1-Carboxyvinyl)-3-phosphoshikimate <=> Chorismate + Orthophosphate (R01714, EC 4.2.3.5). Catalysed by chorismate synthase: Bcep1808_1421.

Tryptophan biosynthesis, chorismate => tryptophan (module M00023, complete in this genome)
1. Chorismate => Anthranilate. Chorismate + Ammonia <=> Anthranilate + Pyruvate + H2O (R00985, EC 4.1.3.27). Catalysed by anthranilate synthase component I: Bcep1808_0511; anthranilate synthase component II: Bcep1808_0510. Alternatively: Chorismate + L-Glutamine <=> Anthranilate + Pyruvate + L-Glutamate (R00986, EC 4.1.3.27). Catalysed by anthranilate synthase component I: Bcep1808_0511; anthranilate synthase component II: Bcep1808_0510.
2. Anthranilate <=> N-(5-Phospho-D-ribosyl)anthranilate. N-(5-Phospho-D-ribosyl)anthranilate + Diphosphate <=> Anthranilate + 5-Phospho-alpha-D-ribose 1-diphosphate (R01073, EC 2.4.2.18). Catalysed by anthranilate phosphoribosyltransferase: Bcep1808_0509.
3. N-(5-Phospho-D-ribosyl)anthranilate <=> 1-(2-Carboxyphenylamino)-1-deoxy-D-ribulose 5-phosphate (R03509, EC 5.3.1.24). Catalysed by phosphoribosylanthranilate isomerase: Bcep1808_4461.
4. 1-(2-Carboxyphenylamino)-1-deoxy-D-ribulose 5-phosphate <=> Indoleglycerol phosphate. 1-(2-Carboxyphenylamino)-1-deoxy-D-ribulose 5-phosphate <=> Indoleglycerol phosphate + CO2 + H2O (R03508, EC 4.1.1.48). Catalysed by indole-3-glycerol phosphate synthase: Bcep1808_0508.
5. Indoleglycerol phosphate <=> L-Tryptophan. L-Serine + Indoleglycerol phosphate <=> L-Tryptophan + D-Glyceraldehyde 3-phosphate + H2O (R02722, EC 4.2.1.20). Catalysed by tryptophan synthase alpha chain: Bcep1808_4464; tryptophan synthase beta chain: Bcep1808_4462.

Phenylalanine biosynthesis, chorismate => phenylpyruvate => phenylalanine (module M00024, complete in this genome)
1. Chorismate <=> Prephenate (R01715, EC 5.4.99.5). Catalysed by chorismate mutase: Bcep1808_0927; chorismate mutase / prephenate dehydratase: Bcep1808_0964.
2. Prephenate => Phenylpyruvate. Prephenate <=> Phenylpyruvate + H2O + CO2 (R01373, EC 4.2.1.51, 4.2.1.91). Catalysed by cyclohexadienyl dehydratase: Bcep1808_0119; chorismate mutase / prephenate dehydratase: Bcep1808_0964.
3. Phenylpyruvate <=> L-Phenylalanine. L-Phenylalanine + 2-Oxoglutarate <=> Phenylpyruvate + L-Glutamate (R00694, EC 2.6.1.57, 2.6.1.9). Catalysed by histidinol-phosphate aminotransferase: Bcep1808_0405, Bcep1808_2910, Bcep1808_4932; aromatic-amino-acid transaminase: Bcep1808_2296, Bcep1808_4882.

Tyrosine biosynthesis, chorismate => HPP => tyrosine (module M00025, complete in this genome)
1. Chorismate <=> Prephenate. Reaction R01715 (Bcep1808_0927, Bcep1808_0964), as in step 1 of module M00024.
2. Prephenate <=> 3-(4-Hydroxyphenyl)pyruvate. Prephenate + NAD+ <=> 3-(4-Hydroxyphenyl)pyruvate + CO2 + NADH + H+ (R01728, EC 1.3.1.12). Catalysed by prephenate dehydrogenase: Bcep1808_0965.
3. 3-(4-Hydroxyphenyl)pyruvate <=> L-Tyrosine. L-Tyrosine + 2-Oxoglutarate <=> 3-(4-Hydroxyphenyl)pyruvate + L-Glutamate (R00734, EC 2.6.1.57, 2.6.1.9). Catalysed by histidinol-phosphate aminotransferase: Bcep1808_0405, Bcep1808_2910, Bcep1808_4932; aromatic-amino-acid transaminase: Bcep1808_2296, Bcep1808_4882.

Further reactions
Prephenate => L-Arogenate. Oxaloacetate + L-Arogenate <=> L-Aspartate + Prephenate (R01731, EC 2.6.1.57). Catalysed by aromatic-amino-acid transaminase: Bcep1808_2296, Bcep1808_4882.
L-Arogenate => L-Phenylalanine. L-Arogenate <=> L-Phenylalanine + H2O + CO2 (R00691, EC 4.2.1.51, 4.2.1.91). Catalysed by cyclohexadienyl dehydratase: Bcep1808_0119; chorismate mutase / prephenate dehydratase: Bcep1808_0964.
3-Dehydroshikimate => 3,4-Dihydroxybenzoate. 3-Dehydroshikimate <=> 3,4-Dihydroxybenzoate + H2O (R01627, EC 4.2.1.118). Catalysed by 3-dehydroshikimate dehydratase: Bcep1808_3553.
Shikimate <=> 3-Dehydroshikimate. Shikimate + NAD+ <=> 3-Dehydroshikimate + NADH + H+ (R06847, EC 1.1.1.24). Catalysed by quinate/shikimate dehydrogenase (NAD+): Bcep1808_3551.
Indoleglycerol phosphate <=> Indole. Indoleglycerol phosphate <=> Indole + D-Glyceraldehyde 3-phosphate (R02340, EC 4.2.1.20). Catalysed by tryptophan synthase alpha chain: Bcep1808_4464; tryptophan synthase beta chain: Bcep1808_4462.
Indole => L-Tryptophan. L-Serine + Indole <=> L-Tryptophan + H2O (R00674, EC 4.2.1.20). Catalysed by tryptophan synthase alpha chain: Bcep1808_4464; tryptophan synthase beta chain: Bcep1808_4462.
L-Phenylalanine => L-Tyrosine. Tetrahydrobiopterin + L-Phenylalanine + Oxygen <=> Dihydrobiopterin + L-Tyrosine + H2O (R01795, EC 1.14.16.1). Catalysed by phenylalanine-4-hydroxylase: Bcep1808_0088.
Quinate <=> 3-Dehydroquinate. Quinate + NAD+ <=> 3-Dehydroquinate + NADH + H+ (R01872, EC 1.1.1.24). Catalysed by quinate/shikimate dehydrogenase (NAD+): Bcep1808_3551.

Modules complete in this genome
Shikimate pathway, phosphoenolpyruvate + erythrose-4P => chorismate (M00022)
Tryptophan biosynthesis, chorismate => tryptophan (M00023)
Phenylalanine biosynthesis, chorismate => phenylpyruvate => phenylalanine (M00024)
Tyrosine biosynthesis, chorismate => HPP => tyrosine (M00025)
